# TNS1
Organism: Homo sapiens
Evidence: text mining, prediction, high-throughput screens or automatic expansion of pathway diagrams; not curated as such by hand
Identifier: Q9HBL0
Protein name: Tensin-1

Text-mined or predicted regulation:
Transcription factors without a cited paper, each regulates transcription of TNS1: ATF3, BHLHE40, CEBPB, CUX1, ESR2, ESRRA, FLI1, FOSL2, FOXK2, FOXP2, GATA1, GRHL2, HNF4G, HSF1, IKZF1, KLF1, KLF4, MAFK, MAX, MAZ, MNT, MYCN, MYOD1, NR2F1, NR2F6, NR3C1, PPARG, RELA, REST, SNAI2, STAT3, TAL1, TERF1, TFAP2A, TFAP4, TP53, TP63, VDR, ZBTB7A, ZKSCAN1, ZNF143, ZNF24, ZNF750, ZNF92 [ReMap, DoRothEA confidence D]; BCL11A, NANOG [ENCODE-distal]; CEBPA, CTCF, FOS, HNF4A, STAT1 [PAZAR, ReMap, DoRothEA confidence B]; CLOCK, ERG, NFE2L2, PKNOX1, RARA, RUNX1, RUNX2 [HOCOMOCO, ReMap, DoRothEA confidence C]; E2F1, EGR1, ESR1, FOXA1, GATA2, SOX2 [PAZAR, DoRothEA confidence D]; EPAS1, FOXO1, MITF, MXI1, NFE2L1, SRF [ARACNe-GTEx, ReMap, DoRothEA confidence C]; ETS1, PRDM14 [HOCOMOCO, PAZAR, ReMap, DoRothEA confidence B]; JUND, RXRA, TCF12, USF1 [ENCODE-distal, ReMap, DoRothEA confidence D]; KLF9, NFE2, TWIST1 [JASPAR, ReMap, DoRothEA confidence C]; NFIC [ARACNe-GTEx, HOCOMOCO, ReMap, DoRothEA confidence B]; NR2F2 [ARACNe-GTEx, HOCOMOCO, JASPAR, ReMap, DoRothEA confidence B]; PBX3 [HOCOMOCO, JASPAR, ReMap, DoRothEA confidence C]; SPI1, TFAP2C [JASPAR, PAZAR, ReMap, DoRothEA confidence B]; ZNF263 [HOCOMOCO, JASPAR, PAZAR, ReMap, DoRothEA confidence B]